Organism: Corythaeola cristata. Proteins placed by automatic annotation (unreviewed entries).

Sub-pathway: D-glyceraldehyde 3-phosphate and acetaldehyde from 2-deoxy-alpha-D-ribose 1-phosphate
Step 2 of 2: deoxyribose-phosphate aldolase (EC 4.1.2.4). Genes: Dera (CORCRI_R10618, A0A851LC83)
  2-deoxy-D-ribose 5-phosphate = D-glyceraldehyde 3-phosphate + acetaldehyde [RHEA:12821]

Pathway: 2-deoxy-D-ribose 1-phosphate degradation (carbohydrate degradation) in Corythaeola cristata.
